Regulon: 676751516 targets (part 2 of 3)
Species: Sisymbrium irio
Database: PlantRegMap
Method: promoter scan with the factor's binding motif, no further support

Genes with the motif in their promoter, continued:
676726682, 676726706, 676726712, 676726740, 676726760, 676726822, 676726830, 676726836, 676726838, 676726888, 676726894, 676726902, 676726944, 676726960, 676726964, 676726968, 676726972, 676726982, 676726998, 676727002, 676727010, 676727104, 676727132, 676727182, 676727184,
676727214, 676727218, 676727260, 676727286, 676727288, 676727302, 676727312, 676727320, 676727338, 676727344, 676727364, 676727420, 676727440, 676727444, 676727470, 676727502, 676727534, 676727538, 676727558, 676727564, 676727598, 676727606, 676727608, 676727628, 676727674,
676727688, 676727692, 676727716, 676727720, 676727754, 676727770, 676727772, 676727792, 676727804, 676727826, 676727878, 676727890, 676727904, 676727924, 676727926, 676727966, 676727968, 676727972, 676727976, 676727996, 676728036, 676728038, 676728074, 676728080, 676728134,
676728140, 676728158, 676728170, 676728200, 676728208, 676728218, 676728222, 676728244, 676728246, 676728250, 676728252, 676728280, 676728284, 676728290, 676728292, 676728308, 676728312, 676728322, 676728352, 676728362, 676728368, 676728432, 676728442, 676728450, 676728454,
676728466, 676728482, 676728524, 676728526, 676728542, 676728544, 676728560, 676728568, 676728572, 676728574, 676728578, 676728582, 676728586, 676728616, 676728632, 676728642, 676728676, 676728692, 676728716, 676728718, 676728726, 676728762, 676728798, 676728824, 676728864,
676728866, 676728876, 676728900, 676728922, 676728926, 676728936, 676728952, 676728958, 676728988, 676728990, 676729036, 676729038, 676729040, 676729060, 676729066, 676729074, 676729110, 676729170, 676729210, 676729212, 676729280, 676729298, 676729320, 676729346, 676729394,
676729396, 676729400, 676729416, 676729442, 676729454, 676729456, 676729472, 676729486, 676729506, 676729510, 676729538, 676729550, 676729566, 676729574, 676729584, 676729640, 676729706, 676729736, 676729754, 676729758, 676729760, 676729766, 676729770, 676729794, 676729796,
676729810, 676729812, 676729870, 676729874, 676729888, 676729896, 676729898, 676729910, 676729916, 676729918, 676729938, 676729942, 676729952, 676729956, 676729960, 676729964, 676729976, 676729996, 676730016, 676730022, 676730034, 676730044, 676730056, 676730074, 676730090,
676730114, 676730122, 676730130, 676730134, 676730142, 676730156, 676730174, 676730198, 676730214, 676730226, 676730234, 676730246, 676730262, 676730264, 676730270, 676730272, 676730296, 676730298, 676730300, 676730302, 676730332, 676730342, 676730346, 676730348, 676730374,
676730390, 676730394, 676730418, 676730428, 676730432, 676730438, 676730440, 676730458, 676730486, 676730504, 676730530, 676730538, 676730542, 676730572, 676730586, 676730602, 676730620, 676730624, 676730636, 676730640, 676730716, 676730722, 676730732, 676730758, 676730794,
676730832, 676730838, 676730852, 676730854, 676730876, 676730880, 676730940, 676730960, 676730968, 676730978, 676730980, 676730996, 676731012, 676731024, 676731038, 676731040, 676731058, 676731060, 676731074, 676731076, 676731084, 676731102, 676731132, 676731134, 676731146,
676731162, 676731164, 676731208, 676731212, 676731214, 676731268, 676731310, 676731312, 676731326, 676731328, 676731332, 676731334, 676731356, 676731402, 676731422, 676731436, 676731468, 676731520, 676731526, 676731540, 676731550, 676731578, 676731582, 676731594, 676731606,
676731652, 676731672, 676731688, 676731690, 676731716, 676731720, 676731728, 676731778, 676731786, 676731788, 676731806, 676731808, 676731856, 676731860, 676731868, 676731918, 676731936, 676731978, 676731982, 676731988, 676731992, 676732002, 676732022, 676732030, 676732044,
676732072, 676732082, 676732086, 676732100, 676732112, 676732114, 676732160, 676732168, 676732210, 676732214, 676732234, 676732240, 676732250, 676732254, 676732256, 676732268, 676732312, 676732376, 676732392, 676732410, 676732412, 676732416, 676732444, 676732474, 676732488,
676732544, 676732572, 676732580, 676732610, 676732654, 676732664, 676732674, 676732676, 676732682, 676732692, 676732698, 676732706, 676732720, 676732730, 676732778, 676732782, 676732798, 676732806, 676732842, 676732896, 676732908, 676732916, 676732918, 676732970, 676732986,
676733012, 676733016, 676733046, 676733068, 676733074, 676733086, 676733142, 676733176, 676733188, 676733200, 676733210, 676733216, 676733222, 676733226, 676733240, 676733276, 676733294, 676733358, 676733410, 676733454, 676733458, 676733460, 676733462, 676733470, 676733548,
676733558, 676733560, 676733564, 676733600, 676733618, 676733658, 676733686, 676733712, 676733726, 676733782, 676733790, 676733816, 676733842, 676733868, 676733896, 676733912, 676733930, 676733948, 676733950, 676733970, 676733978, 676733992, 676734000, 676734052, 676734062,
676734078, 676734098, 676734132, 676734156, 676734166, 676734170, 676734190, 676734192, 676734196, 676734204, 676734214, 676734226, 676734246, 676734274, 676734284, 676734302, 676734310, 676734426, 676734450, 676734452, 676734460, 676734474, 676734476, 676734496, 676734556,
676734558, 676734570, 676734574, 676734596, 676734602, 676734604, 676734616, 676734650, 676734676, 676734682, 676734714, 676734722, 676734728, 676734768, 676734788, 676734790, 676734794, 676734836, 676734866, 676734896, 676734900, 676734932, 676734962, 676734968, 676734972,
676734974, 676734978, 676734996, 676735000, 676735010, 676735014, 676735022, 676735036, 676735042, 676735046, 676735054, 676735056, 676735080, 676735088, 676735096, 676735110, 676735112, 676735124, 676735138, 676735240, 676735262, 676735290, 676735308, 676735322, 676735328,
676735344, 676735356, 676735360, 676735372, 676735384, 676735388, 676735394, 676735414, 676735454, 676735490, 676735502, 676735506, 676735516, 676735520, 676735546, 676735556, 676735560, 676735564, 676735630, 676735650, 676735674, 676735682, 676735742, 676735766, 676735768,
676735782, 676735788, 676735802, 676735812, 676735822, 676735890, 676735988, 676736010, 676736012, 676736040, 676736050, 676736078, 676736092, 676736134, 676736136, 676736144, 676736152, 676736156, 676736188, 676736198, 676736220, 676736254, 676736268, 676736274, 676736276,
676736278, 676736318, 676736326, 676736334, 676736348, 676736360, 676736372, 676736374, 676736378, 676736382, 676736384, 676736434, 676736454, 676736462, 676736464, 676736502, 676736506, 676736530, 676736536, 676736570, 676736580, 676736584, 676736592, 676736594, 676736606,
676736632, 676736636, 676736718, 676736720, 676736734, 676736820, 676736866, 676736868, 676736870, 676736898, 676736916, 676736918, 676736920, 676736922, 676736946, 676736980, 676737002, 676737006, 676737018, 676737036, 676737044, 676737052, 676737140, 676737154, 676737178,
676737180, 676737184, 676737198, 676737208, 676737222, 676737228, 676737234, 676737254, 676737266, 676737314, 676737342, 676737348, 676737414, 676737418, 676737438, 676737462, 676737466, 676737482, 676737486, 676737504, 676737508, 676737530, 676737574, 676737584, 676737586,
676737590, 676737610, 676737616, 676737624, 676737630, 676737656, 676737680, 676737690, 676737696, 676737706, 676737730, 676737828, 676737874, 676737884, 676737886, 676737906, 676737950, 676737992, 676738012, 676738018, 676738064, 676738076, 676738078, 676738084, 676738126,
676738128, 676738182, 676738194, 676738210, 676738274, 676738276, 676738292, 676738312, 676738328, 676738330, 676738336, 676738354, 676738358, 676738372, 676738418, 676738428, 676738444, 676738468, 676738480, 676738490, 676738500, 676738502, 676738514, 676738518, 676738520,
676738526, 676738566, 676738626, 676738660, 676738680, 676738696, 676738698, 676738716, 676738728, 676738770, 676738772, 676738784, 676738816, 676738834, 676738836, 676738862, 676738866, 676738884, 676738920, 676738924, 676738940, 676738956, 676738960, 676738972, 676738990,
676738998, 676739008, 676739030, 676739042, 676739074, 676739080, 676739096, 676739116, 676739130, 676739138, 676739190, 676739196, 676739224, 676739248, 676739338, 676739340, 676739342, 676739346, 676739354, 676739360, 676739362, 676739396, 676739416, 676739438, 676739478,
676739528, 676739550, 676739566, 676739594, 676739596, 676739608, 676739622, 676739624, 676739650, 676739662, 676739678, 676739680, 676739714, 676739722, 676739738, 676739740, 676739766, 676739768, 676739772, 676739808, 676739830, 676739838, 676739856, 676739858, 676739862,
676739866, 676739882, 676739900, 676739930, 676739936, 676740098, 676740102, 676740108, 676740128, 676740180, 676740184, 676740200, 676740220, 676740222, 676740234, 676740236, 676740276, 676740286, 676740314, 676740326, 676740334, 676740358, 676740360, 676740366, 676740368,
676740398, 676740404, 676740408, 676740414, 676740418, 676740444, 676740474, 676740486, 676740528, 676740530, 676740548, 676740558, 676740598, 676740608, 676740610, 676740628, 676740630, 676740640, 676740660, 676740662, 676740676, 676740698, 676740716, 676740724, 676740726,
676740732, 676740736, 676740764, 676740770, 676740802, 676740816, 676740824, 676740840, 676740866, 676740888, 676740890, 676740904, 676740922, 676740928, 676740940, 676740944, 676740948, 676740974, 676740992, 676741012, 676741030, 676741032, 676741040, 676741054, 676741056,
676741088, 676741092, 676741146, 676741148, 676741164, 676741174, 676741178, 676741192, 676741198, 676741204, 676741216, 676741254, 676741264, 676741266, 676741270, 676741354, 676741428, 676741440, 676741500, 676741542, 676741570, 676741602, 676741608, 676741636, 676741644,
676741650, 676741656, 676741674, 676741708, 676741722, 676741732, 676741744, 676741770, 676741778, 676741780, 676741786, 676741802, 676741812, 676741834, 676741842, 676741874, 676741876, 676741888, 676741918, 676741922, 676741926, 676741932, 676741934, 676741944, 676741950,
676741952, 676741960, 676741964, 676741970, 676741972, 676741980, 676741984, 676742030, 676742046, 676742116, 676742132, 676742142, 676742158, 676742162, 676742166, 676742170, 676742208, 676742228, 676742250, 676742304, 676742348, 676742388, 676742400, 676742402, 676742456,
676742458, 676742486, 676742516, 676742526, 676742528, 676742532, 676742534, 676742564, 676742568, 676742570, 676742572, 676742574, 676742576, 676742598, 676742618, 676742636, 676742642, 676742644, 676742656, 676742674, 676742702, 676742712, 676742722, 676742728, 676742748,
676742750, 676742754, 676742776, 676742792, 676742794, 676742818, 676742824, 676742826, 676742896, 676742926, 676742942, 676742990, 676742994, 676743068, 676743074, 676743116, 676743124, 676743138, 676743144, 676743152, 676743156, 676743162, 676743174, 676743176, 676743182,
676743186, 676743204, 676743218, 676743260, 676743300, 676743316, 676743318, 676743344, 676743362, 676743384, 676743424, 676743444, 676743452, 676743472, 676743480, 676743496, 676743516, 676743518, 676743534, 676743538, 676743540, 676743572, 676743582, 676743638, 676743644,
676743648, 676743652, 676743658, 676743688, 676743708, 676743714, 676743716, 676743720, 676743748, 676743750, 676743752, 676743756, 676743770, 676743858, 676743862, 676743884, 676743908, 676743920, 676743928, 676743932, 676743934, 676743938, 676743942, 676743960, 676743968,
676743986, 676744040, 676744064, 676744088, 676744092, 676744100, 676744128, 676744136, 676744150, 676744158, 676744174, 676744186, 676744190, 676744194, 676744206, 676744212, 676744214, 676744218, 676744230, 676744302, 676744304, 676744306, 676744314, 676744328, 676744336,
676744340, 676744346, 676744362, 676744376, 676744380, 676744392, 676744394, 676744426, 676744434, 676744436, 676744456, 676744462, 676744472, 676744482, 676744484, 676744490, 676744516, 676744532, 676744552, 676744594, 676744608, 676744612, 676744616, 676744628, 676744648,
676744654, 676744664, 676744670, 676744672, 676744678, 676744680, 676744690, 676744706, 676744764, 676744786, 676744794, 676744806, 676744820, 676744836, 676744844, 676744872, 676744878, 676744882, 676744926, 676744978, 676744986, 676745036, 676745058, 676745062, 676745066,
676745104, 676745112, 676745128, 676745132, 676745136, 676745138, 676745160, 676745180, 676745198, 676745202, 676745212, 676745214, 676745216, 676745248, 676745252, 676745254, 676745258, 676745262, 676745266, 676745270, 676745290, 676745292, 676745320, 676745330, 676745370,
676745378, 676745428, 676745430, 676745450, 676745474, 676745502, 676745506, 676745510, 676745512, 676745524, 676745542, 676745552, 676745578, 676745608, 676745636, 676745652, 676745670, 676745672, 676745702, 676745712, 676745714, 676745758, 676745772, 676745774, 676745776,
676745804, 676745822, 676745854, 676745872, 676745888, 676745892, 676745922, 676745930, 676745950, 676745974, 676745996, 676746010, 676746026, 676746028, 676746030, 676746032, 676746050, 676746056, 676746074, 676746108, 676746134, 676746144, 676746150, 676746194, 676746234,
676746268, 676746298, 676746300, 676746374, 676746380, 676746384, 676746410, 676746438, 676746480, 676746484, 676746496, 676746514, 676746528, 676746532, 676746542, 676746546, 676746592, 676746598, 676746654, 676746660, 676746678, 676746690, 676746698, 676746772, 676746774,
676746812, 676746824, 676746826, 676746832, 676746838, 676746840, 676746844, 676746846, 676746854, 676746860, 676746862, 676746882, 676746884, 676746914, 676746932, 676746956, 676746966, 676747008, 676747026, 676747038, 676747052, 676747060, 676747062, 676747104, 676747144,
676747158, 676747176, 676747214, 676747240, 676747246, 676747274, 676747316, 676747330, 676747348, 676747386, 676747400, 676747412, 676747434, 676747492, 676747516, 676747518, 676747540, 676747544, 676747554, 676747556, 676747566, 676747570, 676747576, 676747578, 676747580,
676747612, 676747624, 676747646, 676747696, 676747712, 676747724, 676747726, 676747734, 676747788, 676747790, 676747808, 676747820, 676747822, 676747858, 676747876, 676747886, 676747888, 676747902, 676747906, 676747908, 676747914, 676747938, 676747970, 676747972, 676747982,
676748000, 676748002, 676748004, 676748046, 676748062, 676748066, 676748078, 676748080, 676748086, 676748100, 676748104, 676748106, 676748110, 676748124, 676748160, 676748260, 676748272, 676748292, 676748308, 676748346, 676748358, 676748370, 676748388, 676748404, 676748432,
676748436, 676748442, 676748470, 676748492, 676748508, 676748516, 676748532, 676748536, 676748538, 676748600, 676748610, 676748632, 676748662, 676748682, 676748716, 676748752, 676748754, 676748756, 676748758, 676748766, 676748768, 676748784, 676748798, 676748812, 676748814,
676748846, 676748848, 676748852, 676748882, 676748890, 676748912, 676748932, 676748936, 676748956, 676748958, 676748986, 676748998, 676749060, 676749062, 676749064, 676749072, 676749076, 676749122, 676749148, 676749156, 676749174, 676749182, 676749206, 676749224, 676749234,
676749244, 676749274, 676749302, 676749324, 676749378, 676749394, 676749400, 676749402, 676749430, 676749436, 676749442, 676749450, 676749452, 676749466, 676749480, 676749486, 676749496, 676749510, 676749546, 676749548, 676749552, 676749584, 676749686, 676749694, 676749718,
676749736, 676749744, 676749746, 676749748, 676749810, 676749812, 676749822, 676749824, 676749856, 676749894, 676749914, 676749954, 676749972, 676749988, 676749992, 676750030, 676750044, 676750068, 676750070, 676750082, 676750106, 676750114, 676750128, 676750146, 676750170,
676750192, 676750202, 676750212, 676750222, 676750284, 676750286, 676750288, 676750298, 676750300, 676750346, 676750352, 676750372, 676750378, 676750384, 676750394, 676750396, 676750404, 676750422, 676750424, 676750434, 676750458, 676750466, 676750470, 676750486, 676750498,
676750520, 676750530, 676750532, 676750534, 676750542, 676750550, 676750590, 676750594, 676750640, 676750660, 676750666, 676750668, 676750770, 676750790, 676750794, 676750828, 676750832, 676750852, 676750856, 676750870, 676750874, 676750876, 676750882, 676750936, 676750942,
676751002, 676751016, 676751022, 676751046, 676751054, 676751058, 676751060, 676751064, 676751076, 676751078, 676751096, 676751106, 676751122, 676751182, 676751286, 676751294, 676751312, 676751342, 676751344, 676751370, 676751396, 676751420, 676751422, 676751424, 676751450,
676751478, 676751482, 676751492, 676751504, 676751550, 676751572, 676751574, 676751576, 676751588, 676751668, 676751678, 676751698, 676751784, 676751794, 676751816, 676751824, 676751834, 676751884, 676751898, 676751924, 676751950, 676751976, 676752038, 676752078, 676752086,
676752120, 676752126, 676752136, 676752148, 676752150, 676752242, 676752298, 676752300, 676752332, 676752350, 676752352, 676752396, 676752412, 676752436, 676752446, 676752468, 676752472, 676752480, 676752494, 676752500, 676752552, 676752570, 676752604, 676752614, 676752666,
676752672, 676752718, 676752742, 676752758, 676752774, 676752802, 676752826, 676752830, 676752864, 676752886, 676752888, 676752918, 676752920, 676752926, 676752930, 676752950, 676752958, 676753002, 676753012, 676753028, 676753040, 676753056, 676753084, 676753086, 676753090,
676753104, 676753134, 676753156, 676753162, 676753168, 676753232, 676753276, 676753286, 676753298, 676753324, 676753344, 676753364, 676753482, 676753502, 676753516, 676753518, 676753544, 676753550, 676753604, 676753618, 676753640, 676753680, 676753704, 676753708, 676753728,
676753744, 676753746, 676753804, 676753830, 676753854, 676753868, 676753888, 676753890, 676753892, 676753896, 676753908, 676753922, 676753940, 676753952, 676753954, 676753962, 676753968, 676753970, 676754032, 676754036, 676754040, 676754050, 676754066, 676754088, 676754110,
676754128, 676754136, 676754146, 676754152, 676754158, 676754180, 676754184, 676754188, 676754246, 676754290, 676754316, 676754348, 676754372, 676754378, 676754432, 676754462, 676754468, 676754472, 676754480, 676754500, 676754516, 676754534, 676754562, 676754566, 676754576,
676754586, 676754588, 676754604, 676754632, 676754634, 676754636, 676754638, 676754646, 676754666, 676754742, 676754758, 676754760, 676754778, 676754794, 676754798, 676754840, 676754842, 676754858, 676754864, 676754874, 676754876, 676754910, 676754924, 676754962, 676754964,
676754972, 676755010, 676755014, 676755028, 676755038, 676755050, 676755078, 676755094, 676755102, 676755138, 676755162, 676755174, 676755194, 676755196, 676755198, 676755230, 676755244, 676755252, 676755260, 676755312, 676755326, 676755356, 676755360, 676755386, 676755412,
676755436, 676755462, 676755492, 676755558, 676755572, 676755598, 676755610, 676755612, 676755626, 676755648, 676755668, 676755688, 676755704, 676755706, 676755710, 676755752, 676755766, 676755770, 676755804, 676755808, 676755810, 676755842, 676755856, 676755858, 676755870,
676755914, 676755946, 676755968, 676756056, 676756082, 676756084, 676756120, 676756194, 676756232, 676756234, 676756240, 676756250, 676756260, 676756268, 676756310, 676756330, 676756352, 676756358, 676756370, 676756384, 676756400, 676756438, 676756446, 676756454, 676756456,
676756460, 676756524, 676756546, 676756554, 676756568, 676756578, 676756584, 676756600, 676756602, 676756616, 676756624, 676756640, 676756662, 676756666, 676756668, 676756706, 676756720, 676756820, 676756822, 676756826, 676756842, 676756858, 676756874, 676756878, 676756880,
676756886, 676756904, 676756924, 676756928, 676756930, 676756992, 676757006, 676757038, 676757046, 676757082, 676757126, 676757136, 676757142, 676757188, 676757194, 676757228, 676757230, 676757236, 676757238, 676757240, 676757244, 676757252, 676757254, 676757270, 676757282,
676757312, 676757348, 676757370, 676757418, 676757432, 676757434, 676757436, 676757444, 676757464, 676757466, 676757512, 676757516, 676757518, 676757524, 676757540, 676757552, 676757554, 676757564, 676757566, 676757576, 676757590, 676757592, 676757604, 676757610, 676757612,
676757620, 676757622, 676757634, 676757642, 676757672, 676757690, 676757696, 676757698, 676757710, 676757730, 676757802, 676757808, 676757812, 676757838, 676757852, 676757876, 676757918, 676757920, 676757944, 676757946, 676758042, 676758044, 676758054, 676758064, 676758086,
676758110, 676758116, 676758140, 676758142, 676758152, 676758164, 676758174, 676758186, 676758190, 676758204, 676758216, 676758254, 676758264, 676758284, 676758308, 676758310, 676758312, 676758330, 676758332, 676758334, 676758340, 676758348, 676758354, 676758392, 676758424,
676758436, 676758446, 676758506, 676758512, 676758538, 676758542, 676758578, 676758584, 676758592, 676758598, 676758610, 676758618, 676758626, 676758628, 676758630, 676758636, 676758660, 676758670, 676758672, 676758708, 676758728, 676758732, 676758756, 676758760, 676758784,
676758792, 676758798, 676758802, 676758832, 676758850, 676758866, 676758880, 676758892, 676758922, 676758948, 676758966, 676758990, 676759040, 676759046, 676759058, 676759070, 676759072, 676759102, 676759140, 676759156, 676759160, 676759164, 676759172, 676759188, 676759220,
676759226, 676759262, 676759276, 676759322, 676759324, 676759346, 676759360, 676759386, 676759400, 676759406, 676759416, 676759422, 676759456, 676759480, 676759494, 676759532, 676759542, 676759558, 676759658, 676759676, 676759690, 676759726, 676759732, 676759734, 676759736,
676759742, 676759744, 676759748, 676759792, 676759794, 676759798, 676759810, 676759834, 676759840, 676759876, 676759904, 676759956, 676759962, 676759970, 676759980, 676760048, 676760078, 676760080, 676760092, 676760118, 676760120, 676760126, 676760128, 676760134, 676760160,
676760196, 676760204, 676760210, 676760216, 676760244, 676760276, 676760286, 676760294, 676760332, 676760374, 676760402, 676760412, 676760420, 676760426, 676760432, 676760452, 676760476, 676760486, 676760508, 676760520, 676760526, 676760538, 676760540, 676760552, 676760554,
676760618, 676760642, 676760652, 676760656, 676760658, 676760690, 676760692, 676760718, 676760794, 676760844, 676760910, 676760916, 676760920, 676760930, 676760952, 676760956, 676761086, 676761140, 676761154, 676761166, 676761238, 676761258, 676761268, 676761272, 676761282,
676761288, 676761316, 676761318, 676761352, 676761378, 676761382, 676761384, 676761388, 676761414, 676761416, 676761424, 676761428, 676761486, 676761498, 676761530, 676761566, 676761588, 676761592, 676761622, 676761626, 676761642, 676761650, 676761690, 676761694, 676761704
